Bile acid biosynthesis in Corvus moneduloides

Class: Lipid metabolism. Proteins placed by automatic annotation (unreviewed entries).

Other members. Genes: LOC116451990 (A0A8C3E6G1)
